Glycerol degradation via glycerol kinase pathway in Agrococcus jenensis

Class: Polyol metabolism. Proteins placed by automatic annotation (unreviewed entries).

Sub-pathway: sn-glycerol 3-phosphate from glycerol
Step 1 of 1: glycerol kinase (EC 2.7.1.30). Genes: glpK (EDD26_2279, A0A3N2AV27)
  glycerol + ATP = sn-glycerol 3-phosphate + ADP + H(+) [RHEA:21644]
